EMBL GEMs Erythrobacter gangjinensis CGMCC1 15024: Nitrogen metabolism
Organism: Erythrobacter gangjinensis CGMCC1 15024
8 reactions and 5 genes.
The model file names no subsystems; reactions are grouped by the subsystem or pathway that their identifiers have in BiGG, VMH, KEGG or MetaCyc, so a group may be only a fragment of its pathway.

1. Agmatine deaminase (AGMDA), EC 3.5.3.12
   Agmatine + H2O -> H+ + Ammonium + N-Carbamoylputrescine  (cytosol)
   Genes: WP_082115668.1

2. N-carbamoylputrescine amidohydrolase (CBPAH)
   2 H+ + 2 H2O + N-Carbamoylputrescine -> Bicarbonate + Ammonium + Putrescine  (cytosol)
   Genes: WP_047007371.1

3. Allantoinase (ALLTN), EC 3.5.2.5
   Allantoin + H2O -> Allantoate + H+  (cytosol)
   Genes: WP_047007389.1

4. GLYCL 2 (GLYCL_2), EC 2.1.2.10
   CO2 + 5,10-Methylenetetrahydrofolate + Nicotinamide adenine dinucleotide - reduced + Ammonium -> Glycine + Nicotinamide adenine dinucleotide + 5,6,7,8-Tetrahydrofolate  (cytosol)
   Genes: WP_047007191.1

5. Carboxylic acid dissociation (H2CO3D)
   CO2 + H2O <-> Carbonic acid  (cytosol)
   Genes: WP_047005703.1

6. Nitrate reductase (Ubiquinol-8) (NO3R1bpp)
   Ubiquinol-8 [cytosol] + Nitrate [periplasm] -> Ubiquinone-8 [cytosol] + H2O [periplasm] + Nitrite [periplasm]

7. Nitrite Reductase (Ubiquinole-8, periplasm) (NTRIR3pp)
   3 Ubiquinol-8 [cytosol] + 2 H+ [periplasm] + Nitrite [periplasm] -> 3 Ubiquinone-8 [cytosol] + 2 H2O [periplasm] + Ammonium [periplasm]

8. Ureidoglycolate hydrolase (UGLYCH), EC 3.5.3.19
   2 H+ + H2O + (-)-Ureidoglycolate -> CO2 + Glyoxylate + 2 Ammonium  (cytosol)

Genes: WP_082115668.1, WP_047007389.1, WP_047007371.1, WP_047007191.1, WP_047005703.1